Trp53rkb
Organism: Mus musculus (translated from human by orthology)
Modification: phosphorylation
Evidence: text mining, prediction, high-throughput screens or automatic expansion of pathway diagrams; not curated as such by hand; the effect may be indirect

Proteins and sites reported downstream:
- Birc5: Thr34 [REACH, Sparser; PMID 29483219]